One subsystem of Path2Models BMID000000141346, a genome-scale metabolic model of Oryza sativa subsp. japonica: 4 reactions and 5 genes.
The model assigns no subsystems; reactions are grouped by the KEGG pathway of their KEGG reaction, so a group may be only a fragment of its pathway. Arrows are two-way because the pipeline did not curate directions.

1. 2-trans,6-trans-farnesol:NADP+ 1-oxidoreductase, EC 1.1.1.216
   H(+) + (2E,6E)-farnesal + NADPH ⇌ (2E,6E)-farnesol + NADP(+)  (intracellular)
   Genes: LOC9269735

2. presqualene-diphosphate diphosphate-lyase (reducing, squalene-forming), EC 1.3.1.-, 1.3.1.96, 2.5.1.21
   H(+) + presqualene diphosphate + NADPH ⇌ diphosphate(3-) + squalene + NADP(+)  (intracellular)
   Genes: LOC4334492 or LOC4342663

3. squalene,NADPH:oxygen oxidoreductase (2,3-epoxidizing), EC 1.14.13.132, 1.14.99.7
   H(+) + squalene + dioxygen + NADPH ⇌ (S)-2,3-epoxysqualene + H2O + NADP(+)  (intracellular)
   Genes: LOC4332152 or LOC4332153

4. farnesyl-diphosphate:farnesyl-diphosphate farnesyltransferase, EC 2.5.1.-, 2.5.1.103, 2.5.1.21, 2.5.1.96
   2 Farnesyl diphosphate ⇌ diphosphate(3-) + presqualene diphosphate  (intracellular)
   Genes: LOC4334492 or LOC4342663

Genes: LOC9269735, LOC4334492, LOC4342663, LOC4332152, LOC4332153

Subsystem: Sesquiterpenoid and triterpenoid biosynthesis